AMP biosynthesis via salvage pathway in Orientia tsutsugamushi str. Gilliam

Class: Purine metabolism. Proteins placed by automatic annotation (unreviewed entries).

Sub-pathway: AMP from ADP
Step 1 of 1: adenylate kinase (EC 2.7.4.3). Genes: adk (GILLIAM_02403, A0A2U3RFE3)
  AMP + ATP = 2 ADP [RHEA:12973]
